Oxidative phosphorylation in Bordetella flabilis

Class: Energy metabolism. Proteins placed by automatic annotation (unreviewed entries).

Member: cytochrome-c oxidase (EC 7.1.1.9). Genes: BAU07_00845 (A0A193G8S1), BAU07_19160 (A0A193GGK8)
  4 Fe(II)-[cytochrome c] + O2 + 8 H(+)(in) = 4 Fe(III)-[cytochrome c] + 2 H2O + 4 H(+)(out) [RHEA:11436]
